# Basal cell carcinoma - Macaca nemestrina (pig-tailed macaque)
KEGG pathway mni05217
Organism: Macaca nemestrina (pig-tailed macaque) (Eukaryotes > Animals > Mammals > Primates)
Projected from a reference pathway through KEGG orthologs, so not all of it need apply to this organism.
Class: Human Diseases > Cancer: specific types

Interactions and regulation (reference wiring, genes placed by orthology):
Key: -> activation, -| inhibition, => induced expression, =| repressed expression, --- binding, -+- dissociation, ..> indirect effect, -/- lost interaction, ... state change.
SHH -| PTCH1
TP53 -/- CDKN1A; GADD45B/GADD45A/GADD45G; BAX; BAK1; DDB2; POLK
SMO -> SUFU
SUFU -/- GLI1/GLI2/GLI3
GLI1/GLI2/GLI3 => BMP2/BMP4; HHIP; GLI1; PTCH1/PTCH2; WNT2 group (WNT2, WNT2B, WNT3, WNT3A, WNT4, WNT5A, WNT5B, WNT6, WNT7A, WNT7B, WNT8A, WNT8B, WNT9B, WNT9A, WNT10A, WNT10B, WNT11, WNT16, WNT1)
WNT2 group -> FZD2 group (FZD2, FZD3, FZD4, FZD5, FZD8, FZD6, FZD7, FZD1, FZD10, FZD9)
FZD2 group -> DVL2/DVL3/DVL1
DVL2/DVL3/DVL1 -| GSK3B
GSK3B -| CTNNB1
CTNNB1 -> TCF7 group (TCF7, TCF7L1, TCF7L2, LEF1)
KIF7 --- SUFU

Genes:
WNT2 (105475541): protein Wnt-2 [K00182]
WNT2B (105479182): protein Wnt-2b [K00182]
WNT3 (105468256): proto-oncogene Wnt-3 [K00312]
WNT3A (105499661): protein Wnt-3a [K00312]
WNT4 (105494399): protein Wnt-4 isoform X2 [K00408]
WNT5A (105480585): protein Wnt-5a isoform X1 [K00444]
WNT5B (105484103): protein Wnt-5b isoform X1 [K00444]
WNT6 (105481234): protein Wnt-6 isoform X1 [K00445]
WNT7A (105477747): protein Wnt-7a [K00572]
WNT7B (105489807): protein Wnt-7b isoform X1 [K00572]
WNT8A (105467084): protein Wnt-8a [K00714]
WNT8B (105478396): protein Wnt-8b [K00714]
WNT9B (105469589): protein Wnt-9b [K01064]
WNT9A (105499659): protein Wnt-9a [K01064]
WNT10A (105481233): protein Wnt-10a [K01357]
WNT10B (105492890): protein Wnt-10b [K01357]
WNT11 (105468775): protein Wnt-11 isoform X1 [K01384]
WNT16 (105475297): protein Wnt-16 [K01558]
APC2 (105486099): adenomatous polyposis coli protein 2 isoform X1 [K02085]
APC (105499964): adenomatous polyposis coli protein isoform X1 [K02085]
CTNNB1 (105480261): catenin beta-1 isoform X1 [K02105]
AXIN1 (105485918): axin 1 [K02157]
BAX (105478665): apoptosis regulator BAX isoform X1 [K02159]
FZD2 (105468999): frizzled-2 [K02235]
FZD3 (105482143): LOW QUALITY PROTEIN: frizzled-3 [K02329]
DVL2 (105473235): segment polarity protein dishevelled homolog DVL-2 isoform X1 [K02353]
DVL3 (105480120): segment polarity protein dishevelled homolog DVL-3 isoform X1 [K02353]
DVL1 (105498314): LOW QUALITY PROTEIN: segment polarity protein dishevelled homolog DVL-1 [K02353]
FZD4 (105468880): frizzled-4 isoform X1 [K02354]
FZD5 (105468003): frizzled-5 [K02375]
FZD8 (105495957): LOW QUALITY PROTEIN: frizzled-8 [K02375]
FZD6 (105476018): frizzled-6 isoform X1 [K02376]
FZD7 (105468085): frizzled-7 [K02432]
FZD1 (105475481): frizzled-1 [K02432]
TCF7 (105467144): transcription factor 7 [K02620]
FZD10 (105490525): frizzled-10 [K02842]
FZD9 (105496750): frizzled-9 [K02842]
GSK3B (105470323): glycogen synthase kinase-3 beta isoform X1 [K03083; EC 2.7.11.26]
WNT1 (105492891): proto-oncogene Wnt-1 [K03209]
POLK (105475129): DNA polymerase kappa isoform X1 [K03511; EC 2.7.7.7]
AXIN2 (105469022): axin-2 isoform X1 [K04385]
GADD45B (105485789): growth arrest and DNA damage-inducible protein GADD45 beta [K04402]
GADD45A (105498437): growth arrest and DNA damage-inducible protein GADD45 alpha [K04402]
GADD45G (105498812): growth arrest and DNA damage-inducible protein GADD45 gamma [K04402]
TP53 (105473688): cellular tumor antigen p53 [K04451]
TCF7L1 (105465371): transcription factor 7-like 1 [K04490]
TCF7L2 (105467983): transcription factor 7-like 2 [K04491]
LEF1 (105486288): lymphoid enhancer-binding factor 1 [K04492]
BMP4 (105481800): bone morphogenetic protein 4 isoform X1 [K04662]
PTCH1 (105498937): patched 1 [K06225]
SMO (105471410): smoothened [K06226]
SUFU (105478344): suppressor of fused [K06229]
GLI3 (105494186): zinc finger protein GLI3 [K06230]
HHIP (105463399): hedgehog interacting protein [K06231]
CDKN1A (105474528): cyclin-dependent kinase inhibitor 1 [K06625]
DDB2 (105471678): DNA damage-binding protein 2 isoform X1 [K10140]
PTCH2 (105494922): patched 2 [K11101]
SHH (105474965): sonic hedgehog protein [K11988]
BAK1 (105474465): bcl-2 homologous antagonist/killer isoform X1 [K14021]
GLI1 (105474102): zinc finger protein GLI1 [K16797]
GLI2 (105492465): zinc finger protein GLI2 [K16798]
KIF7 (105488325): kinesin-like protein KIF7 isoform X1 [K18806]
BMP2 (105481543): bone morphogenetic protein 2 [K21283]
